Organism: Poecilia latipinna. Proteins placed by automatic annotation (unreviewed entries).

Sub-pathway: phosphatidylglycerol from CDP-diacylglycerol
Step 1 of 2: CDP-diacylglycerol--glycerol-3-phosphate 1-phosphatidyltransferase (EC 2.7.8.5). Genes: ENSPLAG00000000357.1 (A0A3B3UFS2)
  a CDP-1,2-diacyl-sn-glycerol + sn-glycerol 3-phosphate = a 1,2-diacyl-sn-glycero-3-phospho-(1'-sn-glycero-3'-phosphate) + CMP + H(+) [RHEA:12593]

Pathway: phosphatidylglycerol biosynthesis (phospholipid metabolism) in Poecilia latipinna.
